dTDP-L-rhamnose biosynthesis

Organism: Boechera stricta
Source: BstrictaCyc enzyme list, placed on PMN pathways by enzyme name (computationally predicted pathway/genome database)

Reaction steps:
1. D-glucopyranose 6-phosphate <=> α-D-glucopyranose 1-phosphate (EC 5.4.2.2; PHOSPHOGLUCMUT-RXN)
   enzyme: phosphoglucomutase, encoded by Bostr.10273s0281, Bostr.15774s0329, Bostr.12659s0180, Bostr.26527s0458, Bostr.10273s0271
2. dTTP + α-D-glucopyranose 1-phosphate + H+ => dTDP-α-D-glucose + diphosphate (EC 2.7.7.24; DTDPGLUCOSEPP-RXN)
   no enzyme is linked to this step in the database
3. dTDP-α-D-glucose => H2O + dTDP-4-dehydro-6-deoxy-α-D-glucopyranose (EC 4.2.1.46; DTDPGLUCDEHYDRAT-RXN)
   enzyme: dTDP-glucose 4,6-dehydratase, encoded by Bostr.7128s0569
4. dTDP-4-dehydro-6-deoxy-α-D-glucopyranose => dTDP-4-dehydro-β-L-rhamnose (EC 5.1.3.13; DTDPDEHYDRHAMEPIM-RXN)
   enzyme: dTDP-4-dehydrorhamnose 3,5-epimerase, encoded by Bostr.22157s0022
5. dTDP-4-dehydro-β-L-rhamnose + NADPH + H+ => dTDP-β-L-rhamnose + NADP+ (EC 1.1.1.133; DTDPDEHYRHAMREDUCT-RXN)
   no enzyme is linked to this step in the database

Genes (7): Bostr.10273s0281, Bostr.15774s0329, Bostr.12659s0180, Bostr.26527s0458, Bostr.10273s0271, Bostr.7128s0569, Bostr.22157s0022

Identifier: DTDPRHAMSYN-PWY
Pathway class: dTDP-sugar Biosynthesis
Evidence in the reference record: experimental

Summary (from the reference record of this pathway):
β-L-rhamnopyranose is a deoxysugar that functions as a building block of the glycan component of the lipopolysaccharide present in ECA, the enterobacterial common antigen, and of the O-antigens of many bacterial species [PMID 11114506, 14670712]. L-rhamnose is also a component of the plant cell wall pectic polysaccharides rhamnogalacturonan type I and rhamnogalacturonan type II and is present in diverse plant secondary metabolites including anthocyanins, flavonoids and triterpenoids. L-rhamnose has also been observed in archaebacteria. For example, it is the terminal saccharide of the tetrasaccharide attached to the surface (S)-layer glycoprotein Asn-498 of the halophilic archaeon Haloferax volcanii [PMID 22029420, 24194539, 24831810]. Some bacteria such as the actinomycete Saccharopolyspora spinosa also utilize β-L-rhamnopyranose as a component of secondary metabolites (see spinosyn A biosynthesis for an example) [PMID 11544225] [PMID 19126547]. Like most deoxysugars, β-L-rhamnopyranose is synthesized in the activated form of a nucleotide sugar - dTDP-β-L-rhamnose. However, at least in some plants, such as mung bean (Vigna radiata), both dTDP-β-L-rhamnose and UDP-β-L-rhamnose act as sugar donors for the rhamnosylation of flavonoids [PMID 13864832]. Biosynthesis starts with α-D-glucopyranose 1-phosphate, which is activated by dTTP and converted to dTDP-4-dehydro-6-deoxy-α-D-glucopyranose in two steps. The first enzyme of the pathway, RmlA (RfbA) (EC 2.7.7.24), catalyzes the transfer of a thymidylmonophosphate nucleotide to α-D-glucopyranose 1-phosphate [PMID 11053865]. The second enzyme, RmlB (EC 4.2.1.46), catalyzes the oxidation of the C4 hydroxyl group of the sugar, followed by dehydration [PMID 10666612, 11243820]. These two steps are common in the synthesis of many modified sugars used for O-antigen synthesis (see superpathway of dTDP-glucose-derived O-antigen building blocks biosynthesis). dTDP-4-dehydro-6-deoxy-α-D-glucopyranose is then converted to dTDP-4-dehydro-β-L-rhamnose by the action of RmlC (EC 5.1.3.13) [PMID 10089454, 10802738]. In most organisms this enzyme only participates in β-L-rhamnopyranose production, although in some streptomyces species it also participates in synthesis of dTDP-4-O-demethyl-β-L-noviose (see dTDP-4-O-demethyl-β-L-noviose biosynthesis) [PMID 15752721]. The final enzyme of this pathway, EC 1.1.1.133, dTDP-4-dehydrorhamnose reductase, reduces the carbon at the 4th position, resulting in β-L-rhamnopyranose [PMID 10666586]. The pathway is ubiquitous and highly conserved in both Gram-positive and Gram-negative bacteria. It is also found in plants, fungi, and lower eukaryotes [PMID 27009306]. The last two enzymatic activities (epimerase and reductase) are performed in plants by one bifunctional enzyme, NRS/ER [PMID 15020741].
